NAD Metabolism in Aliiroseovarius sediminilitoris DSM 29439
Subsystem of EMBL GEMs Aliiroseovarius sediminilitoris DSM 29439, a genome-scale metabolic model of Aliiroseovarius sediminilitoris DSM 29439. It holds 5 reactions and 5 genes.
The model file names no subsystems; reactions are grouped by the subsystem or pathway that their identifiers have in BiGG, VMH, KEGG or MetaCyc, so a group may be only a fragment of its pathway.

reaction | equation | compartment | EC | gene rule | PMID
NADS2: Nicotinate-mononucleotide adenylyltransferase | ATP + Deamino-NAD+ + L-Glutamine + H2O => AMP + L-Glutamate + H+ + NAD+ + Diphosphate | cytosol | 6.3.5.1 | WP_091431411.1 | -
NMNHYD: Nicotinamide ribonucleotide phosphohydrolase | H2O + NMN => Phosphate + N Ribosylnicotinamide C11H15N2O5 | cytosol | 3.1.3.5 | WP_091428680.1 or WP_091432203.1 | -
PNP: Purine nucleoside phosphorylase | Phosphate + N Ribosylnicotinamide C11H15N2O5 <=> H+ + Nicotinamide + Alpha-D-Ribose 1-phosphate | cytosol | 2.4.2.1 | WP_091429114.1 or WP_091429126.1 | -
NICRNS: Nicotinate D-ribonucleotide synthase (ATP) | ATP + Nicotinate D-ribonucleoside => ADP + H+ + Nicotinate D-ribonucleotide | cytosol | 2.7.1.173 | WP_091428680.1 or WP_091432203.1 | -
NT5C: 5'-nucleotidase | H2O + Nicotinate D-ribonucleotide => Phosphate + Nicotinate D-ribonucleoside | cytosol | 3.1.3.5 | - | -